A KEGG organism pathway
Organism: Paenibacillus sp. JDR-2 (Prokaryotes > Bacteria > Bacilli > Paenibacillus)
Genes are placed on KEGG's reference pathway by orthology. The organism may not use every step.

Genes
- Pjdr2_5691: DNA-directed RNA polymerase, beta subunit [K03043; EC 2.7.7.6]
- Pjdr2_5690: DNA-directed RNA polymerase, beta' subunit [K03046; EC 2.7.7.6]
- Pjdr2_5652: DNA-directed RNA polymerase, alpha subunit [K03040; EC 2.7.7.6]
- Pjdr2_3764: DNA-directed RNA polymerase, omega subunit [K03060; EC 2.7.7.6]
- Pjdr2_0136: DNA-directed RNA polymerase delta subunit [K03048]

The pathway described above: RNA polymerase - Paenibacillus sp. JDR-2
KEGG pathway pjd03020
Class: Genetic Information Processing > Transcription
